Pathway: Acarbose and validamycin biosynthesis - Acidiphilium cryptum
KEGG pathway acr00525
Organism: Acidiphilium cryptum (Prokaryotes > Bacteria > Alphaproteobacteria > Acidiphilium)
The steps and any description are KEGG's general ones. This genome's genes are matched to them by orthology.
Class: Metabolism > Biosynthesis of other secondary metabolites

## Reactions
D-Glucose 1-phosphate => dTDP-glucose. dTTP + D-Glucose 1-phosphate <=> Diphosphate + dTDP-glucose (R02328, EC 2.7.7.24). Catalysed by glucose-1-phosphate thymidylyltransferase: Acry_1215, Acry_0613.
dTDP-glucose => dTDP-4-oxo-6-deoxy-D-glucose. dTDP-glucose <=> dTDP-4-oxo-6-deoxy-D-glucose + H2O (R06513, EC 4.2.1.46). Catalysed by dTDP-glucose 4,6-dehydratase: Acry_0614, Acry_1214.
